# RNA biosynthesis > transcriptional regulation > transcription factor (LIM)

Organism: Selaginella moellendorffii
Source: MapMan bin assignment (PLAZA 5.0)

Genes assigned to this bin (3):
- SMO367G0448
- SMO114G0128
- SMO353G0337

Identifier: 15.5.39
Parent bin: RNA biosynthesis > transcriptional regulation
